Organism: Kibdelosporangium phytohabitans KLBMP1111, genome GCF_001302585.1 (Actinomycetota); 2 of 27 orthologous groups of one pathway present.

- GspO, Type II secretion system/type IV prepilin peptidase GspO/PulO/PilD (COG1989): AOZ06_RS36795 (WP_054293591.1, 204 aa)
- PilF, Type IV pilus assembly pilotin PilF, contains TPR repeats (COG3063): AOZ06_RS09915 (WP_236952163.1, 1003 aa), AOZ06_RS10560 (WP_054289271.1, 338 aa), AOZ06_RS50765 (WP_054295934.1, 708 aa)
Not found in this genome: EpsS (COG6003), FimT (COG4970), GspC (COG3031), GspD (COG1450), GspE (COG2804), GspF (COG1459), GspL (COG4972), GspM (COG3166), GspN (COG6001), GspO (COG2165), GspS (COG6002), ComE (COG4796), PulJ (COG4795), PilO (COG3167), FimV (COG3170), PilA (COG4969), PilE (COG4968), PilJ (COG6004), PilT (COG2805), PilV (COG4967), PilW (COG4966), PilX (COG4726), PilY1 (COG3419), PilX2 (COG6006), PilY2 (COG6005)

Pathway or system: Type II secretion/Type IV pili.
